Pathway: Fatty acid biosynthesis - Devosia rhizoryzae
KEGG pathway drh00061
Organism: Devosia rhizoryzae (Prokaryotes > Bacteria > Alphaproteobacteria > Devosia)
Derived from the reference map by orthology, which does not show that the pathway is active here.
Class: Metabolism > Lipid metabolism

## Fatty acid biosynthesis, elongation (module M00083, complete in this genome)
Step 1: Acetyl-[acyl-carrier protein] + Malonyl-[acyl-carrier protein] => Acetoacetyl-[acp]. Acetyl-[acyl-carrier protein] + Malonyl-[acyl-carrier protein] <=> Acetoacetyl-[acp] + CO2 + Acyl-carrier protein (R04355, EC 2.3.1.179, 2.3.1.41). Catalysed by 3-oxoacyl-[acyl-carrier-protein] synthase I: fabB (JI748_14175); 3-oxoacyl-[acyl-carrier-protein] synthase II: fabF (JI748_08390).
Step 2: Acetoacetyl-[acp] <=> (3R)-3-Hydroxybutanoyl-[acyl-carrier protein]. (3R)-3-Hydroxybutanoyl-[acyl-carrier protein] + NADP+ <=> Acetoacetyl-[acp] + NADPH + H+ (R04533, EC 1.1.1.100). Catalysed by 3-oxoacyl-[acyl-carrier protein] reductase: fabG (JI748_08400), JI748_09620.
Step 3: (3R)-3-Hydroxybutanoyl-[acyl-carrier protein] <=> But-2-enoyl-[acyl-carrier protein]. (3R)-3-Hydroxybutanoyl-[acyl-carrier protein] <=> But-2-enoyl-[acyl-carrier protein] + H2O (R04428, EC 4.2.1.59). Catalysed by 3-hydroxyacyl-[acyl-carrier protein] dehydratase / trans-2-decenoyl-[acyl-carrier protein] isomerase: fabA (JI748_14170); 3-hydroxyacyl-[acyl-carrier-protein] dehydratase: fabZ (JI748_05820).
Step 4: But-2-enoyl-[acyl-carrier protein] <=> Butyryl-[acp]. Butyryl-[acp] + NAD+ <=> But-2-enoyl-[acyl-carrier protein] + NADH + H+ (R04429, EC 1.3.1.9). Catalysed by enoyl-[acyl-carrier protein] reductase I: JI748_09870. Alternatively: Butyryl-[acp] + NADP+ <=> But-2-enoyl-[acyl-carrier protein] + NADPH + H+ (R04430, EC 1.3.1.10). Catalysed by enoyl-[acyl-carrier protein] reductase I: JI748_09870.
Step 5: Butyryl-[acp] + Malonyl-[acyl-carrier protein] => 3-Oxohexanoyl-[acp]. Butyryl-[acp] + Malonyl-[acyl-carrier protein] <=> 3-Oxohexanoyl-[acp] + CO2 + Acyl-carrier protein (R04952, EC 2.3.1.179, 2.3.1.41). Catalysed by 3-oxoacyl-[acyl-carrier-protein] synthase I: fabB; 3-oxoacyl-[acyl-carrier-protein] synthase II: fabF.
Step 6: 3-Oxohexanoyl-[acp] <=> (3R)-3-Hydroxyhexanoyl-[acyl-carrier protein]. (3R)-3-Hydroxyhexanoyl-[acyl-carrier protein] + NADP+ <=> 3-Oxohexanoyl-[acp] + NADPH + H+ (R04953, EC 1.1.1.100). Catalysed by 3-oxoacyl-[acyl-carrier protein] reductase: fabG, JI748_09620.
Step 7: (3R)-3-Hydroxyhexanoyl-[acyl-carrier protein] <=> trans-Hex-2-enoyl-[acp]. (3R)-3-Hydroxyhexanoyl-[acyl-carrier protein] <=> trans-Hex-2-enoyl-[acp] + H2O (R04954, EC 4.2.1.59). Catalysed by 3-hydroxyacyl-[acyl-carrier protein] dehydratase / trans-2-decenoyl-[acyl-carrier protein] isomerase: fabA; 3-hydroxyacyl-[acyl-carrier-protein] dehydratase: fabZ.
Step 8: trans-Hex-2-enoyl-[acp] <=> Hexanoyl-[acp]. Hexanoyl-[acp] + NAD+ <=> trans-Hex-2-enoyl-[acp] + NADH + H+ (R04955, EC 1.3.1.9). Catalysed by enoyl-[acyl-carrier protein] reductase I: JI748_09870. Alternatively: Hexanoyl-[acp] + NADP+ <=> trans-Hex-2-enoyl-[acp] + NADPH + H+ (R04956, EC 1.3.1.10). Catalysed by enoyl-[acyl-carrier protein] reductase I: JI748_09870.
Step 9: Hexanoyl-[acp] + Malonyl-[acyl-carrier protein] => 3-Oxooctanoyl-[acp]. Hexanoyl-[acp] + Malonyl-[acyl-carrier protein] <=> 3-Oxooctanoyl-[acp] + CO2 + Acyl-carrier protein (R04957, EC 2.3.1.179, 2.3.1.41). Catalysed by 3-oxoacyl-[acyl-carrier-protein] synthase I: fabB; 3-oxoacyl-[acyl-carrier-protein] synthase II: fabF.
Step 10: 3-Oxooctanoyl-[acp] <=> (3R)-3-Hydroxyoctanoyl-[acyl-carrier protein]. (3R)-3-Hydroxyoctanoyl-[acyl-carrier protein] + NADP+ <=> 3-Oxooctanoyl-[acp] + NADPH + H+ (R04536, EC 1.1.1.100). Catalysed by 3-oxoacyl-[acyl-carrier protein] reductase: fabG, JI748_09620.
Step 11: (3R)-3-Hydroxyoctanoyl-[acyl-carrier protein] <=> trans-Oct-2-enoyl-[acp]. (3R)-3-Hydroxyoctanoyl-[acyl-carrier protein] <=> trans-Oct-2-enoyl-[acp] + H2O (R04537, EC 4.2.1.59). Catalysed by 3-hydroxyacyl-[acyl-carrier protein] dehydratase / trans-2-decenoyl-[acyl-carrier protein] isomerase: fabA; 3-hydroxyacyl-[acyl-carrier-protein] dehydratase: fabZ.
Step 12: trans-Oct-2-enoyl-[acp] <=> Octanoyl-[acp]. Octanoyl-[acp] + NAD+ <=> trans-Oct-2-enoyl-[acp] + NADH + H+ (R04958, EC 1.3.1.9). Catalysed by enoyl-[acyl-carrier protein] reductase I: JI748_09870. Alternatively: Octanoyl-[acp] + NADP+ <=> trans-Oct-2-enoyl-[acp] + NADPH + H+ (R04959, EC 1.3.1.10). Catalysed by enoyl-[acyl-carrier protein] reductase I: JI748_09870.
Step 13: Octanoyl-[acp] + Malonyl-[acyl-carrier protein] => 3-Oxodecanoyl-[acp]. Octanoyl-[acp] + Malonyl-[acyl-carrier protein] <=> 3-Oxodecanoyl-[acp] + CO2 + Acyl-carrier protein (R04960, EC 2.3.1.179, 2.3.1.41). Catalysed by 3-oxoacyl-[acyl-carrier-protein] synthase I: fabB; 3-oxoacyl-[acyl-carrier-protein] synthase II: fabF.
Step 14: 3-Oxodecanoyl-[acp] <=> (3R)-3-Hydroxydecanoyl-[acyl-carrier protein]. (3R)-3-Hydroxydecanoyl-[acyl-carrier protein] + NADP+ <=> 3-Oxodecanoyl-[acp] + NADPH (R04534, EC 1.1.1.100). Catalysed by 3-oxoacyl-[acyl-carrier protein] reductase: fabG, JI748_09620.
Step 15: (3R)-3-Hydroxydecanoyl-[acyl-carrier protein] <=> trans-Dec-2-enoyl-[acp]. (3R)-3-Hydroxydecanoyl-[acyl-carrier protein] <=> trans-Dec-2-enoyl-[acp] + H2O (R04535, EC 4.2.1.59). Catalysed by 3-hydroxyacyl-[acyl-carrier protein] dehydratase / trans-2-decenoyl-[acyl-carrier protein] isomerase: fabA; 3-hydroxyacyl-[acyl-carrier-protein] dehydratase: fabZ.
Step 16: trans-Dec-2-enoyl-[acp] <=> Decanoyl-[acp]. Decanoyl-[acp] + NAD+ <=> trans-Dec-2-enoyl-[acp] + NADH + H+ (R04961, EC 1.3.1.9). Catalysed by enoyl-[acyl-carrier protein] reductase I: JI748_09870. Alternatively: Decanoyl-[acp] + NADP+ <=> trans-Dec-2-enoyl-[acp] + NADPH + H+ (R04962, EC 1.3.1.10). Catalysed by enoyl-[acyl-carrier protein] reductase I: JI748_09870.
Step 17: Decanoyl-[acp] + Malonyl-[acyl-carrier protein] => 3-Oxododecanoyl-[acp]. Decanoyl-[acp] + Malonyl-[acyl-carrier protein] <=> 3-Oxododecanoyl-[acp] + CO2 + Acyl-carrier protein (R04963, EC 2.3.1.179, 2.3.1.41). Catalysed by 3-oxoacyl-[acyl-carrier-protein] synthase I: fabB; 3-oxoacyl-[acyl-carrier-protein] synthase II: fabF.
Step 18: 3-Oxododecanoyl-[acp] <=> (3R)-3-Hydroxydodecanoyl-[acyl-carrier protein]. (3R)-3-Hydroxydodecanoyl-[acyl-carrier protein] + NADP+ <=> 3-Oxododecanoyl-[acp] + NADPH + H+ (R04964, EC 1.1.1.100). Catalysed by 3-oxoacyl-[acyl-carrier protein] reductase: fabG, JI748_09620.
Step 19: (3R)-3-Hydroxydodecanoyl-[acyl-carrier protein] <=> trans-Dodec-2-enoyl-[acp]. (3R)-3-Hydroxydodecanoyl-[acyl-carrier protein] <=> trans-Dodec-2-enoyl-[acp] + H2O (R04965, EC 4.2.1.59). Catalysed by 3-hydroxyacyl-[acyl-carrier protein] dehydratase / trans-2-decenoyl-[acyl-carrier protein] isomerase: fabA; 3-hydroxyacyl-[acyl-carrier-protein] dehydratase: fabZ.
Step 20: trans-Dodec-2-enoyl-[acp] <=> Dodecanoyl-[acyl-carrier protein]. Dodecanoyl-[acyl-carrier protein] + NAD+ <=> trans-Dodec-2-enoyl-[acp] + NADH + H+ (R04724, EC 1.3.1.9). Catalysed by enoyl-[acyl-carrier protein] reductase I: JI748_09870. Alternatively: Dodecanoyl-[acyl-carrier protein] + NADP+ <=> trans-Dodec-2-enoyl-[acp] + NADPH + H+ (R04725, EC 1.3.1.10). Catalysed by enoyl-[acyl-carrier protein] reductase I: JI748_09870.
Step 21: Dodecanoyl-[acyl-carrier protein] + Malonyl-[acyl-carrier protein] => 3-Oxotetradecanoyl-[acp]. Dodecanoyl-[acyl-carrier protein] + Malonyl-[acyl-carrier protein] <=> 3-Oxotetradecanoyl-[acp] + CO2 + Acyl-carrier protein (R04726, EC 2.3.1.179, 2.3.1.41). Catalysed by 3-oxoacyl-[acyl-carrier-protein] synthase I: fabB; 3-oxoacyl-[acyl-carrier-protein] synthase II: fabF.
Step 22: 3-Oxotetradecanoyl-[acp] <=> (3R)-3-Hydroxytetradecanoyl-[acyl-carrier protein]. (3R)-3-Hydroxytetradecanoyl-[acyl-carrier protein] + NADP+ <=> 3-Oxotetradecanoyl-[acp] + NADPH + H+ (R04566, EC 1.1.1.100). Catalysed by 3-oxoacyl-[acyl-carrier protein] reductase: fabG, JI748_09620.
Step 23: (3R)-3-Hydroxytetradecanoyl-[acyl-carrier protein] <=> trans-Tetradec-2-enoyl-[acp]. (3R)-3-Hydroxytetradecanoyl-[acyl-carrier protein] <=> trans-Tetradec-2-enoyl-[acp] + H2O (R04568, EC 4.2.1.59). Catalysed by 3-hydroxyacyl-[acyl-carrier protein] dehydratase / trans-2-decenoyl-[acyl-carrier protein] isomerase: fabA; 3-hydroxyacyl-[acyl-carrier-protein] dehydratase: fabZ.
Step 24: trans-Tetradec-2-enoyl-[acp] <=> Tetradecanoyl-[acp]. Tetradecanoyl-[acp] + NAD+ <=> trans-Tetradec-2-enoyl-[acp] + NADH + H+ (R04966, EC 1.3.1.9). Catalysed by enoyl-[acyl-carrier protein] reductase I: JI748_09870. Alternatively: Tetradecanoyl-[acp] + NADP+ <=> trans-Tetradec-2-enoyl-[acp] + NADPH + H+ (R04967, EC 1.3.1.10). Catalysed by enoyl-[acyl-carrier protein] reductase I: JI748_09870.
Step 25: Tetradecanoyl-[acp] + Malonyl-[acyl-carrier protein] => 3-Oxohexadecanoyl-[acp]. Tetradecanoyl-[acp] + Malonyl-[acyl-carrier protein] <=> 3-Oxohexadecanoyl-[acp] + CO2 + Acyl-carrier protein (R04968, EC 2.3.1.179, 2.3.1.41). Catalysed by 3-oxoacyl-[acyl-carrier-protein] synthase I: fabB; 3-oxoacyl-[acyl-carrier-protein] synthase II: fabF.
Step 26: 3-Oxohexadecanoyl-[acp] <=> (3R)-3-Hydroxypalmitoyl-[acyl-carrier protein]. (3R)-3-Hydroxypalmitoyl-[acyl-carrier protein] + NADP+ <=> 3-Oxohexadecanoyl-[acp] + NADPH + H+ (R04543, EC 1.1.1.100). Catalysed by 3-oxoacyl-[acyl-carrier protein] reductase: fabG, JI748_09620.
Step 27: (3R)-3-Hydroxypalmitoyl-[acyl-carrier protein] <=> trans-Hexadec-2-enoyl-[acp]. (3R)-3-Hydroxypalmitoyl-[acyl-carrier protein] <=> trans-Hexadec-2-enoyl-[acp] + H2O (R04544, EC 4.2.1.59). Catalysed by 3-hydroxyacyl-[acyl-carrier protein] dehydratase / trans-2-decenoyl-[acyl-carrier protein] isomerase: fabA; 3-hydroxyacyl-[acyl-carrier-protein] dehydratase: fabZ.
Step 28: trans-Hexadec-2-enoyl-[acp] <=> Hexadecanoyl-[acp]. Hexadecanoyl-[acp] + NAD+ <=> trans-Hexadec-2-enoyl-[acp] + NADH + H+ (R04969, EC 1.3.1.9). Catalysed by enoyl-[acyl-carrier protein] reductase I: JI748_09870. Alternatively: Hexadecanoyl-[acp] + NADP+ <=> trans-Hexadec-2-enoyl-[acp] + NADPH + H+ (R04970, EC 1.3.1.10). Catalysed by enoyl-[acyl-carrier protein] reductase I: JI748_09870.

## Fatty acid biosynthesis, initiation (module M00082, complete in this genome)
Step 1: Acetyl-CoA <=> Malonyl-CoA. ATP + Acetyl-CoA + HCO3- <=> ADP + Orthophosphate + Malonyl-CoA (R00742, EC 6.4.1.2). Catalysed by acetyl-CoA carboxylase, biotin carboxylase subunit: accC (JI748_05905); acetyl-CoA carboxylase carboxyl transferase subunit alpha: JI748_17075; acetyl-CoA carboxylase carboxyl transferase subunit beta: JI748_14405; acetyl-CoA carboxylase biotin carboxyl carrier protein: accB (JI748_05910).
Step 2: Malonyl-CoA => Malonyl-[acyl-carrier protein]. Malonyl-CoA + Acyl-carrier protein <=> CoA + Malonyl-[acyl-carrier protein] (R01626, EC 2.3.1.39). Catalysed by [acyl-carrier-protein] S-malonyltransferase: fabD (JI748_08405).
Step 3: From the substrate of step 1: Acetyl-CoA => Acetyl-[acyl-carrier protein]. Reaction R01624. No gene is listed for this step.
Step 4: Acetyl-[acyl-carrier protein] + Malonyl-[acyl-carrier protein] => Acetoacetyl-[acp]. Reaction R04355 (fabB, fabF), as in step 1 of module M00083.
- Alternative to steps 3-4: Acetyl-CoA + Malonyl-[acyl-carrier protein] => Acetoacetyl-[acp]. Acetyl-CoA + Malonyl-[acyl-carrier protein] <=> Acetoacetyl-[acp] + CoA + CO2 (R10707, EC 2.3.1.180). Catalysed by 3-oxoacyl-[acyl-carrier-protein] synthase III: JI748_08025.

## Further reactions
- Hexadecanoic acid => Palmitoyl-CoA. ATP + Hexadecanoic acid + CoA <=> AMP + Palmitoyl-CoA + Diphosphate (R01280, EC 6.2.1.3). Catalysed by long-chain-fatty-acid---CoA ligase: JI748_00585.
- Acyl-[acyl-carrier protein] + Malonyl-[acyl-carrier protein] => 3-Oxoacyl-[acyl-carrier protein]. Acyl-[acyl-carrier protein] + Malonyl-[acyl-carrier protein] <=> 3-Oxoacyl-[acyl-carrier protein] + CO2 + Acyl-carrier protein (R02768, EC 2.3.1.179, 2.3.1.41). Catalysed by 3-oxoacyl-[acyl-carrier-protein] synthase I: fabB; 3-oxoacyl-[acyl-carrier-protein] synthase II: fabF.
- 3-Oxoacyl-[acyl-carrier protein] <=> (3R)-3-Hydroxyacyl-[acyl-carrier protein]. (3R)-3-Hydroxyacyl-[acyl-carrier protein] + NADP+ <=> 3-Oxoacyl-[acyl-carrier protein] + NADPH + H+ (R02767, EC 1.1.1.100). Catalysed by 3-oxoacyl-[acyl-carrier protein] reductase: fabG, JI748_09620.
- (3R)-3-Hydroxyacyl-[acyl-carrier protein] <=> trans-2,3-Dehydroacyl-[acyl-carrier protein]. (3R)-3-Hydroxyacyl-[acyl-carrier protein] <=> trans-2,3-Dehydroacyl-[acyl-carrier protein] + H2O (R10208, EC 4.2.1.59). Catalysed by 3-hydroxyacyl-[acyl-carrier protein] dehydratase / trans-2-decenoyl-[acyl-carrier protein] isomerase: fabA; 3-hydroxyacyl-[acyl-carrier-protein] dehydratase: fabZ.
- trans-2,3-Dehydroacyl-[acyl-carrier protein] <=> Acyl-[acyl-carrier protein]. Acyl-[acyl-carrier protein] + NAD+ <=> trans-2,3-Dehydroacyl-[acyl-carrier protein] + NADH + H+ (R01403, EC 1.3.1.9). Catalysed by enoyl-[acyl-carrier protein] reductase I: JI748_09870.
- trans-2,3-Dehydroacyl-[acyl-carrier protein] <=> Acyl-[acyl-carrier protein]. Acyl-[acyl-carrier protein] + NADP+ <=> trans-2,3-Dehydroacyl-[acyl-carrier protein] + NADPH + H+ (R01404, EC 1.3.1.10). Catalysed by enoyl-[acyl-carrier protein] reductase I: JI748_09870.
- Hexadecanoyl-[acp] + Malonyl-[acyl-carrier protein] => 3-Oxostearoyl-[acp]. Hexadecanoyl-[acp] + Malonyl-[acyl-carrier protein] <=> 3-Oxostearoyl-[acp] + Acyl-carrier protein + CO2 (R07762, EC 2.3.1.179, 2.3.1.41). Catalysed by 3-oxoacyl-[acyl-carrier-protein] synthase I: fabB; 3-oxoacyl-[acyl-carrier-protein] synthase II: fabF.
- 3-Oxostearoyl-[acp] <=> (3R)-3-Hydroxyoctadecanoyl-[acyl-carrier protein]. 3-Oxostearoyl-[acp] + NADPH + H+ <=> (3R)-3-Hydroxyoctadecanoyl-[acyl-carrier protein] + NADP+ (R07763, EC 1.1.1.100). Catalysed by 3-oxoacyl-[acyl-carrier protein] reductase: fabG, JI748_09620.
- (3R)-3-Hydroxyoctadecanoyl-[acyl-carrier protein] <=> (2E)-Octadecenoyl-[acp]. (3R)-3-Hydroxyoctadecanoyl-[acyl-carrier protein] <=> (2E)-Octadecenoyl-[acp] + H2O (R07764, EC 2.3.1.-, 4.2.1.-). Catalysed by 3-hydroxyacyl-[acyl-carrier-protein] dehydratase: fabZ.
- (2E)-Octadecenoyl-[acp] <=> Octadecanoyl-[acyl-carrier protein]. (2E)-Octadecenoyl-[acp] + NADH + H+ <=> Octadecanoyl-[acyl-carrier protein] + NAD+ (R07765, EC 1.3.1.9). Catalysed by enoyl-[acyl-carrier protein] reductase I: JI748_09870.
- trans-Dec-2-enoyl-[acp] <=> cis-Dec-3-enoyl-[acp] (R07639, EC 5.3.3.14). Catalysed by 3-hydroxyacyl-[acyl-carrier protein] dehydratase / trans-2-decenoyl-[acyl-carrier protein] isomerase: fabA.
- Long-chain fatty acid => Long-chain acyl-CoA. ATP + Long-chain fatty acid + CoA <=> AMP + Diphosphate + Long-chain acyl-CoA (R00390, EC 6.2.1.3). Catalysed by long-chain-fatty-acid---CoA ligase: JI748_00585.

## Other genes on the map
- JI748_08395: acyl carrier protein [K02078]

## Compounds on the reference map, across all species
Acetyl-CoA; Malonyl-CoA; Palmitoyl-CoA; Acyl-[acyl-carrier protein]; Acyl-carrier protein; Hexadecanoic acid; Malonate; Long-chain fatty acid; 3-Oxoacyl-[acyl-carrier protein]; trans-2,3-Dehydroacyl-[acyl-carrier protein]; (9Z)-Octadecenoic acid; Oleoyl-[acyl-carrier protein]; Malonyl-[acyl-carrier protein]; (3R)-3-Hydroxyacyl-[acyl-carrier protein]; Octadecanoic acid; Decanoic acid; Dodecanoic acid; Long-chain acyl-CoA; Acetyl-[acyl-carrier protein]; Octadecanoyl-[acyl-carrier protein]; cis-Dec-3-enoyl-[acp]; But-2-enoyl-[acyl-carrier protein]; (3R)-3-Hydroxybutanoyl-[acyl-carrier protein]; (3R)-3-Hydroxydecanoyl-[acyl-carrier protein]; (3R)-3-Hydroxyoctanoyl-[acyl-carrier protein]; (3R)-3-Hydroxypalmitoyl-[acyl-carrier protein]; (3R)-3-Hydroxytetradecanoyl-[acyl-carrier protein]; Dodecanoyl-[acyl-carrier protein]; Acetoacetyl-[acp]; Butyryl-[acp]; 3-Oxohexanoyl-[acp]; (3R)-3-Hydroxyhexanoyl-[acyl-carrier protein]; trans-Hex-2-enoyl-[acp]; Hexanoyl-[acp]; 3-Oxooctanoyl-[acp]; trans-Oct-2-enoyl-[acp]; Octanoyl-[acp]; 3-Oxodecanoyl-[acp]; trans-Dec-2-enoyl-[acp]; Decanoyl-[acp]; 3-Oxododecanoyl-[acp]; (3R)-3-Hydroxydodecanoyl-[acyl-carrier protein]; trans-Dodec-2-enoyl-[acp]; 3-Oxotetradecanoyl-[acp]; trans-Tetradec-2-enoyl-[acp]; Tetradecanoyl-[acp]; 3-Oxohexadecanoyl-[acp]; trans-Hexadec-2-enoyl-[acp]; Hexadecanoyl-[acp]; Octanoic acid; Tetradecanoic acid; (9Z)-Hexadecenoic acid; 3-Oxostearoyl-[acp]; (3R)-3-Hydroxyoctadecanoyl-[acyl-carrier protein]; (2E)-Octadecenoyl-[acp]; Hexadecenoyl-[acyl-carrier protein]; Long-chain acyl-[acyl-carrier protein]; n-7 Unsaturated acyl-[acyl-carrier protein]

## Modules complete in this genome
- beta-Oxidation, acyl-CoA synthesis (M00086)
- Fatty acid biosynthesis, initiation (M00082)
- Fatty acid biosynthesis, elongation (M00083)

## Related pathways
- Citrate cycle (TCA cycle); Fatty acid degradation; beta-Alanine metabolism; Glycerolipid metabolism; Glycerophospholipid metabolism; Pyruvate metabolism; Lipoic acid metabolism
